# Protein modification > phosphorylation > TKL protein kinase superfamily > LRR-VIII protein kinase families

Organism: Saccharum spontaneum
Source: MapMan bin assignment (PLAZA 5.0)

Protein modification > phosphorylation > TKL protein kinase superfamily > LRR-VIII protein kinase families > protein kinase (LRR-VIII-1) (21):
- Sspon.01G0038010-1B
- Sspon.01G0038010-1P
- Sspon.01G0038010-2D
- Sspon.01G0041610-1B
- Sspon.03G0003820-1P
- Sspon.03G0030000-1B
- Sspon.03G0030000-2C
- Sspon.03G0030000-2P
- Sspon.03G0030000-3P
- Sspon.03G0040120-1C
- Sspon.03G0040120-1P
- Sspon.05G0015450-1A
- Sspon.05G0015450-2B
- Sspon.05G0015470-1A
- Sspon.05G0015550-1A
- Sspon.05G0015550-2B
- Sspon.05G0039170-1D
- Sspon.07G0007240-1A
- Sspon.07G0010930-1A
- Sspon.07G0010930-3D
- Sspon.07G0019320-1A

Protein modification > phosphorylation > TKL protein kinase superfamily > LRR-VIII protein kinase families > protein kinase (LRR-VIII-2) (4):
- Sspon.02G0016360-1A
- Sspon.02G0021420-1A
- Sspon.02G0058460-1D
- Sspon.06G0009370-1A

Identifier: 18.4.1.8
Parent bin: Protein modification > phosphorylation > TKL protein kinase superfamily
Child terms with annotated genes: Protein modification > phosphorylation > TKL protein kinase superfamily > LRR-VIII protein kinase families > protein kinase (LRR-VIII-1) (21); Protein modification > phosphorylation > TKL protein kinase superfamily > LRR-VIII protein kinase families > protein kinase (LRR-VIII-2) (4)
